A KEGG organism pathway
Organism: Haloferax volcanii SVX82 (Prokaryotes > Archaea > Methanobacteriota > Haloferax)
The steps and any description are KEGG's general ones. This genome's genes are matched to them by orthology.

Reactions
  5-Aminopentanoate <=> 5-Oxopentanoate. 5-Aminopentanoate + 2-Oxoglutarate <=> 5-Oxopentanoate + L-Glutamate (R02274, EC 2.6.1.48). Catalysed by 4-aminobutyrate aminotransferase / (S)-3-amino-2-methylpropionate transaminase / 5-aminovalerate transaminase: gabt (SVXHx_3403).
  5-Oxopentanoate <=> Glutarate. 5-Oxopentanoate + NAD+ + H2O <=> Glutarate + NADH + H+ (R02401, EC 1.2.1.20). Catalysed by succinate-semialdehyde dehydrogenase / glutarate-semialdehyde dehydrogenase: gabd (SVXHx_3404).
  Glutaryl-CoA => Crotonoyl-CoA. Glutaryl-CoA + Electron-transferring flavoprotein <=> Crotonoyl-CoA + Reduced electron-transferring flavoprotein + CO2 (R02488, EC 1.3.8.6). Catalysed by glutaryl-CoA dehydrogenase: gcdh (SVXHx_0211).
  Acetoacetyl-CoA => Acetyl-CoA. 2 Acetyl-CoA <=> CoA + Acetoacetyl-CoA (R00238, EC 2.3.1.9). Catalysed by acetyl-CoA C-acetyltransferase: atob (SVXHx_0794), atob2 (SVXHx_0979), acab (SVXHx_4109).
  Enzyme N6-(dihydrolipoyl)lysine => Enzyme N6-(lipoyl)lysine. Enzyme N6-(dihydrolipoyl)lysine + NAD+ <=> Enzyme N6-(lipoyl)lysine + NADH + H+ (R07618, EC 1.8.1.4). Catalysed by dihydrolipoyl dehydrogenase: pdhd (SVXHx_2880).
  4-Trimethylammoniobutanal => 4-Trimethylammoniobutanoate. 4-Trimethylammoniobutanal + NAD+ + H2O <=> 4-Trimethylammoniobutanoate + NADH + H+ (R03283, EC 1.2.1.3). Catalysed by aldehyde dehydrogenase (NAD+): aldh (SVXHx_1140), aldh (SVXHx_3482).

The pathway described above: Lysine degradation - Haloferax volcanii SVX82
KEGG pathway hln00310
Class: Metabolism > Amino acid metabolism
